Organism: Arabidopsis lyrata

Inferred computationally, by protein orthology, from the curated rice pathway; names of forms and residue numbers follow that pathway's proteins.

Steps, following the curated links (steps without a link are placed after those that make their inputs):

1. UDP-glucose 4-epimerase
Inputs: UDP-Gal
Outputs: UDP-Glc
Location: cytosol
Catalysed by: UDP-glucose 4-epimerase, UDP-glucose 4-epimerase activity (EC 5.1.3.2)
Where:
  UDP-Gal = UDP-alpha-D-galactose(2-)
  UDP-Glc = UDP-alpha-D-glucose(2-)
  UDP-glucose 4-epimerase = any of Homologues of UDP-glucose 4-epimerase (LOC_OS09G35800.1), Homologues of NAD dependent epimerase/dehydratase family protein (LOC_OS09G15420.1)
  Homologues of UDP-glucose 4-epimerase (LOC_OS09G35800.1) = any of LOC9326032, UGE3, scaffold_101403.1
  Homologues of NAD dependent epimerase/dehydratase family protein (LOC_OS09G15420.1) = any of UGE5, LOC9322411, LOC9303757
Followed by: step 2

2. Sucrose synthase
Inputs: Fru + UDP-Glc
Outputs: Suc + UDP
Location: cytosol
Catalysed by: sucrose synthase, sucrose synthase activity (EC 2.4.1.13)
Where:
  Fru = D-fructose
  Suc = sucrose
  sucrose synthase = any of Homologues of sucrose synthase (LOC_OS07G42490.1), Homologues of sucrose synthase (LOC_OS04G24430.1), fgenesh2_kg.6__3476__AT4G02280.1
  Homologues of sucrose synthase (LOC_OS07G42490.1) = any of LOC9310083, LOC9311669
  Homologues of sucrose synthase (LOC_OS04G24430.1) = any of fgenesh2_kg.7__3124__AT5G37180.1, LOC9324989

3. Galactokinase
Inputs: ATP + Gal
Outputs: Gal1P + ADP
Location: cytosol
Catalysed by: LOC9320659, galactokinase activity (EC 2.7.1.6)
Where:
  Gal = aldehydo-D-galactose
  Gal1P = alpha-D-galactose 1-phosphate

Genes (12): LOC9303757, LOC9310083, LOC9311669, LOC9320659, LOC9322411, LOC9324989, LOC9326032, UGE3, UGE5, fgenesh2_kg.6__3476__AT4G02280.1, fgenesh2_kg.7__3124__AT5G37180.1, scaffold_101403.1

Pathway: Galactose degradation II
Plant Reactome R-ALY-1119452; GO: beta-D-galactose catabolic process via UDP-galactose, Leloir pathway (GO:0033499)

Parent pathway: Carbohydrate metabolism